Synthesis, secretion, and inactivation of Glucose-dependent Insulinotropic Polypeptide (GIP)

Organism: Sus scrofa
Source: Reactome R-SSC-400511; GO: peptide hormone processing (GO:0016486)

Inferred computationally, by protein orthology, from the curated human pathway; names of forms and residue numbers follow that pathway's proteins.

Parent pathway: Incretin synthesis, secretion, and inactivation

PMID: 19074620, 17263764, 17498508

Steps (the source gives no order):

1. Glucose-dependent Insulinotropic Polypeptide is secreted from intestinal K cells
Inputs: GIP(52-93) [secretory granule lumen]
Outputs: GIP(52-93) [extracellular region]
Activated by: GPR119:monoacylglycerol [plasma membrane]
Where:
  GPR119:monoacylglycerol = complex of Ligands of GPR119, GPR119
  Ligands of GPR119 = any of 1-acyl LPC, oleoyl ethanolamide
  1-acyl LPC = 1-O-acyl-sn-glycero-3-phosphocholine(1+)
PMID: 18519800, 18202141, 16219666

2. ProGIP translocates from the ER Lumen to secretory granules
Inputs: GIP(22-153) [endoplasmic reticulum lumen]
Outputs: GIP(22-153) [secretory granule lumen]
PMID: 10366038

Genes (2): GIP, GPR119